Acetyl-CoA biosynthesis in Austwickia chelonae NBRC 105200

Class: Metabolic intermediate biosynthesis. Proteins placed by automatic annotation (unreviewed entries).

Sub-pathway: acetyl-CoA from acetate
Step 1 of 2: acetate kinase (EC 2.7.2.1). Genes: ackA (AUCHE_17_00880, K6UND0)
  acetate + ATP = acetyl phosphate + ADP [RHEA:11352]
Step 2 of 2: phosphate acetyltransferase (EC 2.3.1.8). Genes: pta (AUCHE_17_00870, K6VU53)
  acetyl-CoA + phosphate = acetyl phosphate + CoA [RHEA:19521]
